Phenylalanine metabolism in Treponema paraluiscuniculi (strain Cuniculi A)
Subsystem of Path2Models BMID000000141615, a genome-scale metabolic model of Treponema paraluiscuniculi (strain Cuniculi A). It holds 1 reaction.
The model assigns no subsystems; reactions are grouped by the KEGG pathway of their KEGG reaction, so a group may be only a fragment of its pathway. Arrows are two-way because the pipeline did not curate directions.

1. acetaldehyde:NAD+ oxidoreductase (CoA-acetylating), EC 1.2.1.10
   H(+) + NADH(2-) + acetyl-CoA(4-) <=> CoA + acetaldehyde + NAD(+)  (intracellular)
   KEGG R00228